Prostaglandin biosynthesis in Nippostrongylus brasiliensis

Class: Lipid metabolism. Proteins placed by automatic annotation (unreviewed entries).

Member: prostaglandin-E synthase (EC 5.3.99.3). Genes: NBR_LOCUS14056 (A0A158R1M9)
  prostaglandin H2 = prostaglandin E2 [RHEA:12893]
  prostaglandin H2 = (12S)-hydroxy-(5Z,8E,10E)-heptadecatrienoate + malonaldehyde [RHEA:48644]
